Cytoskeleton organisation > actin and tubulin folding > post-CCT Tubulin folding pathway > TFC tubulin folding cofactors > cofactor (TFC-A)
Medicago truncatula, MapMan bin assignment (PLAZA 5.0)

Identifier: 20.3.3.1.1
Parent bin: Cytoskeleton organisation > actin and tubulin folding > post-CCT Tubulin folding pathway > TFC tubulin folding cofactors

Genes assigned to this bin (2):
- Medtr5g094290
- Medtr5g094860
